Terpenoid backbone biosynthesis - Pyrus x bretschneideri (Chinese white pear)
KEGG pathway pxb00900
Organism: Pyrus x bretschneideri (Chinese white pear) (Eukaryotes > Plants > Eudicots > Rose family)
Projected from a reference pathway through KEGG orthologs, so not all of it need apply to this organism.
Class: Metabolism > Metabolism of terpenoids and polyketides

Terpenoids, also known as isoprenoids, are a large class of natural products consisting of isoprene (C5) units. There are two biosynthetic pathways, the mevalonate pathway and the non-mevalonate pathway or the MEP/DOXP pathway, for the terpenoid building blocks: isopentenyl diphosphate (IPP) and dimethylallyl diphosphate (DMAPP). The action of prenyltransferases then generates higher-order building blocks: geranyl diphosphate (GPP), farsenyl diphosphate (FPP), and geranylgeranyl diphosphate (GGPP), which are the precursors of monoterpenoids (C10), sesquiterpenoids (C15), and diterpenoids (C20), respectively. Condensation of these building blocks gives rise to the precursors of sterols (C30) and carotenoids (C40). The MEP/DOXP pathway is absent in higher animals and fungi, but in green plants the MEP/DOXP and mevalonate pathways co-exist in separate cellular compartments. The MEP/DOXP pathway, operating in the plastids, is responsible for the formation of essential oil monoterpenes and linalyl acetate, some sesquiterpenes, diterpenes, and carotenoids and phytol. The mevalonate pathway, operating in the cytosol, gives rise to triterpenes, sterols, and most sesquiterpenes.

[C5 isoprenoid biosynthesis, non-mevalonate pathway (module M00096, partly present)]
(1) D-Glyceraldehyde 3-phosphate + Pyruvate <=> 1-Deoxy-D-xylulose 5-phosphate. Pyruvate + D-Glyceraldehyde 3-phosphate <=> 1-Deoxy-D-xylulose 5-phosphate + CO2 (R05636, EC 2.2.1.7). Catalysed by 1-deoxy-D-xylulose-5-phosphate synthase: 103927570, 103943598, 103954157, 103954706, 103958539.
(2) 1-Deoxy-D-xylulose 5-phosphate => 2-C-Methyl-D-erythritol 4-phosphate. 2-C-Methyl-D-erythritol 4-phosphate + NADP+ <=> 1-Deoxy-D-xylulose 5-phosphate + NADPH + H+ (R05688, EC 1.1.1.267). Catalysed by 1-deoxy-D-xylulose-5-phosphate reductoisomerase: 103953028.
(3) 2-C-Methyl-D-erythritol 4-phosphate => 4-(Cytidine 5'-diphospho)-2-C-methyl-D-erythritol. 2-C-Methyl-D-erythritol 4-phosphate + CTP <=> 4-(Cytidine 5'-diphospho)-2-C-methyl-D-erythritol + Diphosphate (R05633, EC 2.7.7.60). Catalysed by 2-C-methyl-D-erythritol 4-phosphate cytidylyltransferase: 103933293, 103946470.
(4) 4-(Cytidine 5'-diphospho)-2-C-methyl-D-erythritol => 2-Phospho-4-(cytidine 5'-diphospho)-2-C-methyl-D-erythritol. 4-(Cytidine 5'-diphospho)-2-C-methyl-D-erythritol + ATP <=> 2-Phospho-4-(cytidine 5'-diphospho)-2-C-methyl-D-erythritol + ADP (R05634, EC 2.7.1.148). Catalysed by 4-diphosphocytidyl-2-C-methyl-D-erythritol kinase: 103936887.
(5) 2-Phospho-4-(cytidine 5'-diphospho)-2-C-methyl-D-erythritol => 2-C-Methyl-D-erythritol 2,4-cyclodiphosphate. 2-Phospho-4-(cytidine 5'-diphospho)-2-C-methyl-D-erythritol <=> 2-C-Methyl-D-erythritol 2,4-cyclodiphosphate + CMP (R05637, EC 4.6.1.12). Catalysed by 2-C-methyl-D-erythritol 2,4-cyclodiphosphate synthase: 103953380.
(6) 2-C-Methyl-D-erythritol 2,4-cyclodiphosphate => 1-Hydroxy-2-methyl-2-butenyl 4-diphosphate. 2-C-Methyl-D-erythritol 2,4-cyclodiphosphate + 2 Reduced ferredoxin <=> 1-Hydroxy-2-methyl-2-butenyl 4-diphosphate + H2O + 2 Oxidized ferredoxin (R08689, EC 1.17.7.1). Catalysed by (E)-4-hydroxy-3-methylbut-2-enyl-diphosphate synthase: 103927846, 103956778. Alternatively: 1-Hydroxy-2-methyl-2-butenyl 4-diphosphate + H2O + Oxidized flavodoxin <=> 2-C-Methyl-D-erythritol 2,4-cyclodiphosphate + Reduced flavodoxin (R10859, EC 1.17.7.3). Catalysed by (E)-4-hydroxy-3-methylbut-2-enyl-diphosphate synthase: 103927846, 103956778.
(7) 1-Hydroxy-2-methyl-2-butenyl 4-diphosphate => Isopentenyl diphosphate. 1-Hydroxy-2-methyl-2-butenyl 4-diphosphate + 2 Reduced ferredoxin + 2 H+ <=> Isopentenyl diphosphate + 2 Oxidized ferredoxin + H2O (R05884, EC 1.17.7.4). Catalysed by 4-hydroxy-3-methylbut-2-en-1-yl diphosphate reductase: 103962553, 103964132.
(8) Isopentenyl diphosphate <=> Dimethylallyl diphosphate. Reaction R01123. No gene is listed for this step.

[C5 isoprenoid biosynthesis, mevalonate pathway (module M00095, partly present)]
(1) Acetyl-CoA <=> Acetoacetyl-CoA. 2 Acetyl-CoA <=> CoA + Acetoacetyl-CoA (R00238, EC 2.3.1.9). Catalysed by acetyl-CoA C-acetyltransferase: 103942606, 103951803, 103963719.
(2) Acetoacetyl-CoA + Acetyl-CoA => (S)-3-Hydroxy-3-methylglutaryl-CoA. (S)-3-Hydroxy-3-methylglutaryl-CoA + CoA <=> Acetyl-CoA + H2O + Acetoacetyl-CoA (R01978, EC 2.3.3.10). Catalysed by hydroxymethylglutaryl-CoA synthase: 103952874, 103966465.
(3) (S)-3-Hydroxy-3-methylglutaryl-CoA => (R)-Mevalonate. (R)-Mevalonate + CoA + 2 NADP+ <=> (S)-3-Hydroxy-3-methylglutaryl-CoA + 2 NADPH + 2 H+ (R02082, EC 1.1.1.34). Catalysed by hydroxymethylglutaryl-CoA reductase (NADPH): 103949512, 103950192, 103959146, 103959147.
(4) (R)-Mevalonate => (R)-5-Phosphomevalonate. ATP + (R)-Mevalonate <=> ADP + (R)-5-Phosphomevalonate (R02245, EC 2.7.1.36). Catalysed by mevalonate kinase: 103940938.
(5) (R)-5-Phosphomevalonate => (R)-5-Diphosphomevalonate. ATP + (R)-5-Phosphomevalonate <=> ADP + (R)-5-Diphosphomevalonate (R03245, EC 2.7.4.2). Catalysed by phosphomevalonate kinase: 103928825, 103934000, 103948531, 103948552.
(6) (R)-5-Diphosphomevalonate => Isopentenyl diphosphate. ATP + (R)-5-Diphosphomevalonate <=> ADP + Orthophosphate + Isopentenyl diphosphate + CO2 (R01121, EC 4.1.1.33). Catalysed by diphosphomevalonate decarboxylase: 103947017.
(7) Isopentenyl diphosphate <=> Dimethylallyl diphosphate. Reaction R01123. No gene is listed for this step.

[C10-C20 isoprenoid biosynthesis, bacteria (module M00364, partly present)]
(1) Dimethylallyl diphosphate + Isopentenyl diphosphate => Geranyl diphosphate. Dimethylallyl diphosphate + Isopentenyl diphosphate <=> Diphosphate + Geranyl diphosphate (R01658, EC 2.5.1.1). Catalysed by farnesyl diphosphate synthase: 103939178, 103939192, 103950899, 103956923, 103963711; geranylgeranyl diphosphate synthase, type II: 103927268, 103927287, 103939515, 103959488, 103967631; geranyl diphosphate synthase: 103951314.
(2) Geranyl diphosphate + Isopentenyl diphosphate => trans,trans-Farnesyl diphosphate. Geranyl diphosphate + Isopentenyl diphosphate <=> Diphosphate + trans,trans-Farnesyl diphosphate (R02003, EC 2.5.1.10). Catalysed by farnesyl diphosphate synthase: 103939178, 103939192, 103950899, 103956923, 103963711; geranylgeranyl diphosphate synthase, type II: 103927268, 103927287, 103939515, 103959488, 103967631.
(3) trans,trans-Farnesyl diphosphate + Isopentenyl diphosphate => Geranylgeranyl diphosphate. trans,trans-Farnesyl diphosphate + Isopentenyl diphosphate <=> Diphosphate + Geranylgeranyl diphosphate (R02061, EC 2.5.1.29). Catalysed by geranylgeranyl diphosphate synthase, type II: 103927268, 103927287, 103939515, 103959488, 103967631.

[Further reactions]
  Isopentenyl phosphate => Isopentenyl diphosphate. ATP + Isopentenyl phosphate <=> ADP + Isopentenyl diphosphate (R10093, EC 2.7.4.26). Catalysed by isopentenyl phosphate kinase: 103947215.
  Dimethylallyl diphosphate => Isoprene. Dimethylallyl diphosphate <=> Isoprene + Diphosphate (R08199, EC 4.2.3.27). Catalysed by isoprene synthase: 103946958, 103946959.
  1-Hydroxy-2-methyl-2-butenyl 4-diphosphate => Dimethylallyl diphosphate. Dimethylallyl diphosphate + 2 Oxidized ferredoxin + H2O <=> 1-Hydroxy-2-methyl-2-butenyl 4-diphosphate + 2 Reduced ferredoxin + 2 H+ (R08210, EC 1.17.7.4). Catalysed by 4-hydroxy-3-methylbut-2-en-1-yl diphosphate reductase: 103962553, 103964132.
  Geranyl diphosphate => all-trans-Nonaprenyl diphosphate. Geranyl diphosphate + 7 Isopentenyl diphosphate <=> all-trans-Nonaprenyl diphosphate + 7 Diphosphate (R09250, EC 2.5.1.84). Catalysed by all-trans-nonaprenyl-diphosphate synthase: 103931560, 103936506.
  trans,trans-Farnesyl diphosphate => ditrans,polycis-Polyprenyl diphosphate. trans,trans-Farnesyl diphosphate + n Isopentenyl diphosphate <=> ditrans,polycis-Polyprenyl diphosphate + n Diphosphate (R05556, EC 2.5.1.87). Catalysed by ditrans,polycis-polyprenyl diphosphate synthase: 103931676, 103936547, 103963198, 103964605.
  (2E,6E)-Farnesol => trans,trans-Farnesyl phosphate. (2E,6E)-Farnesol + CTP <=> trans,trans-Farnesyl phosphate + CDP (R09849, EC 2.7.1.216). Catalysed by farnesol kinase: 103958984.
  trans,trans-Farnesyl diphosphate => S-Farnesyl protein. trans,trans-Farnesyl diphosphate + Protein-cysteine <=> S-Farnesyl protein + Diphosphate (R09844, EC 2.5.1.58). Catalysed by protein farnesyltransferase subunit beta: 103963949; protein farnesyltransferase/geranylgeranyltransferase type-1 subunit alpha: 103936243, 103953612.
  S-Farnesyl protein => Protein C-terminal S-farnesyl-L-cysteine. S-Farnesyl protein + H2O <=> Protein C-terminal S-farnesyl-L-cysteine + Peptide (R09845, EC 3.4.24.84). Catalysed by STE24 endopeptidase: 103941340; intramembrane prenyl-peptidase: 103956480, 103963626.
  Protein C-terminal S-farnesyl-L-cysteine => Protein C-terminal S-farnesyl-L-cysteine methyl ester. S-Adenosyl-L-methionine + Protein C-terminal S-farnesyl-L-cysteine <=> S-Adenosyl-L-homocysteine + Protein C-terminal S-farnesyl-L-cysteine methyl ester (R04496, EC 2.1.1.100). Catalysed by protein-S-isoprenylcysteine O-methyltransferase: 103943223.
  Protein C-terminal S-farnesyl-L-cysteine methyl ester => Protein C-terminal S-farnesyl-L-cysteine. Protein C-terminal S-farnesyl-L-cysteine + Methanol <=> Protein C-terminal S-farnesyl-L-cysteine methyl ester + H2O (R09846, EC 3.1.1.-). Catalysed by prenylcysteine alpha-carboxyl methylesterase: 103929220, 103946894, 103947783, 103960289.
  Farnesylcysteine => 2-trans,6-trans-Farnesal. Farnesylcysteine + Oxygen + H2O <=> 2-trans,6-trans-Farnesal + L-Cysteine + Hydrogen peroxide (R09562, EC 1.8.3.5, 1.8.3.6). Catalysed by prenylcysteine oxidase / farnesylcysteine lyase: 103946782.
  (2E,6E)-Farnesol <=> 2-trans,6-trans-Farnesal. (2E,6E)-Farnesol + NAD+ <=> 2-trans,6-trans-Farnesal + NADH + H+ (R10412, EC 1.1.1.354). Catalysed by NAD+-dependent farnesol dehydrogenase: 103941079, 103949739, 103949911.
  Geranylgeranyl diphosphate => Phytyl diphosphate. Geranylgeranyl diphosphate + 3 H+ + 3 NADPH <=> Phytyl diphosphate + 3 NADP+ (R02063, EC 1.3.1.83). Catalysed by geranylgeranyl diphosphate/geranylgeranyl-bacteriochlorophyllide a reductase: 103931434.
  Geranylgeranyl diphosphate => all-trans-Nonaprenyl diphosphate. Geranylgeranyl diphosphate + 5 Isopentenyl diphosphate <=> all-trans-Nonaprenyl diphosphate + 5 Diphosphate (R09251, EC 2.5.1.85). Catalysed by all-trans-nonaprenyl-diphosphate synthase: 103931560, 103936506.

[Compounds on the reference map, across all species]
Pyruvate; Acetyl-CoA; D-Glyceraldehyde 3-phosphate; Isopentenyl diphosphate; Dimethylallyl diphosphate; Acetoacetyl-CoA; Geranyl diphosphate; Geranylgeranyl diphosphate; (S)-3-Hydroxy-3-methylglutaryl-CoA; (R)-Mevalonate; trans,trans-Farnesyl diphosphate; (R)-5-Phosphomevalonate; (2E,6E)-Farnesol; (R)-5-Diphosphomevalonate; all-trans-Hexaprenyl diphosphate; cis-1,4-Polyisoprene; 2-trans,6-trans-Farnesal; all-trans-Nonaprenyl diphosphate; all-trans-Octaprenyl diphosphate; all-trans-Heptaprenyl diphosphate; all-trans-Pentaprenyl diphosphate; Protein C-terminal S-farnesyl-L-cysteine; di-trans,poly-cis-Undecaprenyl diphosphate; Protein C-terminal S-farnesyl-L-cysteine methyl ester; Phytyl diphosphate; ditrans,polycis-Polyprenyl diphosphate; Polyprenol; 2-C-Methyl-D-erythritol 4-phosphate; 4-(Cytidine 5'-diphospho)-2-C-methyl-D-erythritol; 2-Phospho-4-(cytidine 5'-diphospho)-2-C-methyl-D-erythritol; 1-Deoxy-D-xylulose 5-phosphate; 2-C-Methyl-D-erythritol 2,4-cyclodiphosphate; 1-Hydroxy-2-methyl-2-butenyl 4-diphosphate; Isoprene; 2-cis,6-trans-Farnesyl diphosphate; all-trans-Decaprenyl diphosphate; trans,octacis-Decaprenyl diphosphate; Farnesylcysteine; 2-cis,6-cis-Farnesyl diphosphate; tritrans,heptacis-Undecaprenyl diphosphate; trans,polycis-Polyprenyl diphosphate; S-Farnesyl protein; trans,trans-Farnesyl phosphate; Isopentenyl phosphate; (R)-Mevalonate 3-phosphate; (R)-Mevalonate 3,5-bisphosphate; trans-Anhydromevalonate 5-phosphate

[Related pathways]
  Glycolysis / Gluconeogenesis; Steroid biosynthesis; Ubiquinone and other terpenoid-quinone biosynthesis; Cysteine and methionine metabolism; N-Glycan biosynthesis; Monoterpenoid biosynthesis; Diterpenoid biosynthesis; Carotenoid biosynthesis; Zeatin biosynthesis; Sesquiterpenoid and triterpenoid biosynthesis
